Organism: Tolypocladium paradoxum. Proteins placed by automatic annotation (unreviewed entries).

Sub-pathway: (R)-mevalonate from acetyl-CoA
Step 3 of 3: hydroxymethylglutaryl-CoA reductase (NADPH) (EC 1.1.1.34). Genes: TPAR_06498 (A0A2S4KSZ9)
  (R)-mevalonate + 2 NADP(+) + CoA = (3S)-3-hydroxy-3-methylglutaryl-CoA + 2 NADPH + 2 H(+) [RHEA:15989]

Pathway: (R)-mevalonate biosynthesis (metabolic intermediate biosynthesis) in Tolypocladium paradoxum.
